Protein modification > lipidation > Cys-linked prenylation > type-I protein prenyltransferase heterodimer > subunit beta
Chenopodium quinoa, MapMan bin assignment (MapMan store resource 546)

Identifier: 18.3.2.1.2
Parent bin: Protein modification > lipidation > Cys-linked prenylation > type-I protein prenyltransferase heterodimer

Genes assigned to this bin (2):
- aur62041863-ra
- aur62040116-ra
